Siroheme biosynthesis in Hyunsoonleella pacifica

Class: Porphyrin-containing compound metabolism. Proteins placed by automatic annotation (unreviewed entries).

Sub-pathway: sirohydrochlorin from precorrin-2
Step 1 of 1: precorrin-2 dehydrogenase (EC 1.3.1.76). Genes: EYD46_13095 (A0A4Q9FLF7)
  precorrin-2 + NAD(+) = sirohydrochlorin + NADH + 2 H(+) [RHEA:15613]
